# Photosynthesis > photophosphorylation > photosystem II > photosynthetic acclimation > regulatory phosphorylation > phosphatase (PPH1/TAP38)

Organism: Quercus lobata
Source: MapMan bin assignment (PLAZA 5.0)

Genes assigned to this bin (1):
- TAP38 (thylakoid-associated phosphatase 38)

Identifier: 1.1.1.5.1.3
Parent bin: Photosynthesis > photophosphorylation > photosystem II > photosynthetic acclimation > regulatory phosphorylation
